A KEGG organism pathway
Organism: Halobacteriovorax marinus (Prokaryotes > Bacteria > Bdellovibrionota > Halobacteriovorax)
The steps and any description are KEGG's general ones. This genome's genes are matched to them by orthology.

Interactions and regulation (reference wiring, genes placed by orthology)
  moaD binds BMS_1168 [moeZR].
  iscS/nifS/BMS_2118 [iscS] activates BMS_1168 [moeZR].
  iscS/nifS/BMS_2118 [iscS] activates thiI.

Genes
  iscS (BMS_2410): putative cysteine desulfurase [K04487; EC 2.8.1.7]
  nifS (BMS_3052): cysteine desulfurase [K04487; EC 2.8.1.7]
  BMS_2118: putative cysteine desulfurase [K04487; EC 2.8.1.7]
  trmU (BMS_1915): tRNA (5-methylaminomethyl-2-thiouridylate)-methyltransferase [K00566; EC 2.8.1.13]
  BMS_1917: putative tRNA (5-methylaminomethyl-2-thiouridylate)-methyltransferase [K00566; EC 2.8.1.13]
  moaA (BMS_1165): molybdenum cofactor biosynthesis protein A [K03639; EC 4.1.99.22]
  moaD (BMS_1167): molybdopterin converting factor, subunit 1 [K03636]
  BMS_1168: putative molybdopterin converting factor [K21147; EC 2.7.7.80, 2.7.7.-, 2.8.1.11, 2.8.1.-]
  moaC (BMS_1166): Molybdenum cofactor biosynthesis protein C [K03637; EC 4.6.1.17]
  thiI (BMS_2409): thiamine biosynthesis protein thiI [K03151; EC 2.8.1.4]

This pathway is Sulfur relay system - Halobacteriovorax marinus.
KEGG pathway bmx04122
Class: Genetic Information Processing > Folding, sorting and degradation
